# Bacterial chemotaxis - Rufibacter tibetensis
KEGG pathway rti02030
Organism: Rufibacter tibetensis (Prokaryotes > Bacteria > Bacteroidota > Rufibacter)
Genes are placed on KEGG's reference pathway by orthology. The organism may not use every step.
Class: Cellular Processes > Cell motility

[Interactions and regulation (reference wiring, genes placed by orthology)]
* DC20_20005 [cheA] activates DC20_20015 [cheY] and DC20_14550 [cheB]/DC20_14545 [cheBR] by phosphorylation.
* DC20_20015 [cheY] dissociates from DC20_20000 [cheC].

[Genes]
* DC20_20005: histidine kinase [K03407; EC 2.7.13.3]
* DC20_20020: chemotaxis protein CheW [K03408]
* DC20_20015: histidine kinase [K03413]
* DC20_20000: hypothetical protein [K03410]
* DC20_14550: hypothetical protein [K03412; EC 3.1.1.61, 3.5.1.44]
* DC20_14545: hypothetical protein [K13924; EC 2.1.1.80, 3.1.1.61]
